Organism: Bradyrhizobium erythrophlei. Proteins placed by automatic annotation (unreviewed entries).

Member: starch synthase (EC 2.4.1.21). Genes: glgA (SAMN05444170_0515, A0A1M7SZY1)
  [(1->4)-alpha-D-glucosyl](n) + ADP-alpha-D-glucose = [(1->4)-alpha-D-glucosyl](n+1) + ADP + H(+) [RHEA:18189]
Other members. Genes: glgB (SAMN05444170_4048, A0A1M7U9D6)

Pathway: glycogen biosynthesis (glycan biosynthesis) in Bradyrhizobium erythrophlei.
